# RNA processing > pre-mRNA splicing > spliceosome-associated non-snRNP MOS4-associated complex (MAC) > core components > component MOS4

Organism: Chara braunii
Source: MapMan bin assignment (PLAZA 5.0)

Genes assigned to this bin (1):
- CBR_g46893

Identifier: 16.2.5.1.1
Parent bin: RNA processing > pre-mRNA splicing > spliceosome-associated non-snRNP MOS4-associated complex (MAC) > core components
